Polypeptide chain elongation in Brevundimonas intermedia

Class: Protein biosynthesis. Proteins placed by automatic annotation (unreviewed entries).

Other members. Genes: efp (EGY25_11985, A0A4Y9RUZ3)
